Organism: Amborella trichopoda
Source: MapMan bin assignment (PLAZA 5.0)

Genes assigned to this bin (3):
- ATR0686G012
- ATR0697G301
- ATR1120G020

MapMan bin: Protein modification > phosphorylation > TKL protein kinase superfamily > LRR-VI protein kinase families > protein kinase (LRR-VI-1)
Identifier: 18.4.1.6.1
Parent bin: Protein modification > phosphorylation > TKL protein kinase superfamily > LRR-VI protein kinase families
